Organism: Lotus japonicus
Source: MapMan bin assignment (PLAZA 5.0)

Genes assigned to this bin (2):
- Lj2g0019493
- Lj4g0017425

MapMan bin: Carbohydrate metabolism > plastidial glycolysis > ATP-dependent phosphofructokinase
Identifier: 3.12.1
Parent bin: Carbohydrate metabolism > plastidial glycolysis
